Path2Models BMID000000141261: Sulfur metabolism
Organism: Drosophila grimshawi
6 reactions and 4 genes.
The model assigns no subsystems; reactions are grouped by the KEGG pathway of their KEGG reaction, so a group may be only a fragment of its pathway. Arrows are two-way because the pipeline did not curate directions.

reaction | equation | compartment | EC | gene rule | PMID
MNXR513_i: ATP:adenylylsulfate 3'-phosphotransferase | H(+) + 3'-phosphoadenosine-5'-phosphosulfate + ADP <-> adenosine 5'-phosphosulfate + ATP | intracellular | 2.7.1.25 | Papss [Dgri_GH14663] or LOC6565273 [Dgri_GH12318] or LOC6567725 [Dgri_GH19967] | -
MNXR4764_i: ATP:sulfate adenylyltransferase | H(+) + ATP + sulfate <-> diphosphate(3-) + adenosine 5'-phosphosulfate | intracellular | 2.7.7.4 | Papss [Dgri_GH14663] | -
MNXR966_i: 3'-Phospho-5'-adenylyl sulfate 3'-phosphohydrolase | H2O + 3'-phosphoadenosine-5'-phosphosulfate <-> adenosine 5'-phosphosulfate + phosphate | intracellular | 3.1.3.7 | LOC6565273 [Dgri_GH12318] or LOC6567725 [Dgri_GH19967] or Papss [Dgri_GH14663] | -
MNXR4859_i: ADP:sulfate adenylyltransferase | H(+) + sulfate + ADP <-> adenosine 5'-phosphosulfate + phosphate | intracellular | 2.7.7.5 | Papss [Dgri_GH14663] | -
MNXR5457_i: Adenylylsulfate sulfohydrolase | H2O + adenosine 5'-phosphosulfate <-> 2 H(+) + AMP + sulfate | intracellular | 3.6.2.1 | Papss [Dgri_GH14663] | -
MNXR5501_i: Sulfite:oxygen oxidoreductase | H2O + dioxygen + HSO(3)(-) <-> H(+) + hydrogen peroxide + sulfate | intracellular | 1.8.3.1 | shop [Dgri_GH17659] | -

Genes: Papss, LOC6565273, LOC6567725, shop